MapMan bin: Coenzyme metabolism > molybdenum cofactor biosynthesis > modification > molybdopterin sulfurase (ABA3)
Species: Vanilla planifolia
Database: MapMan bin assignment (PLAZA 5.0)
Identifier: 7.1.4.1
Parent bin: Coenzyme metabolism > molybdenum cofactor biosynthesis > modification

Genes assigned to this bin (1):
- HPP92_026356
